Purine metabolism in Lachnoanaerobaculum gingivalis
Subsystem of 2490855.3 (emmamglass/ProbioticsAndWomensHealth), a genome-scale metabolic model of Lachnoanaerobaculum gingivalis. It holds 73 reactions and 84 genes.
The model file names no subsystems; reactions are grouped by the subsystem or pathway that their identifiers have in BiGG, VMH, KEGG or MetaCyc, so a group may be only a fragment of its pathway.
The model names genes by KEGG entries, such as cbol:CGC65_28510. These are probably homologs, not this organism's own genes.

- GTP + ATP <-> Guanosine 5'-triphosphate,3'-diphosphate + AMP + 2 H+ in the cytosol. Gtp Diphosphokinase (EC 2.7.6.5), encoded by cbol:CGC65_28510 or lua:D4A81_06160 or lua:D4A81_06525 or lua:D4A81_12280 or lai:LAC30SC_07970.
- H2O + Guanosine 5'-triphosphate,3'-diphosphate -> Phosphate + H+ + Guanosine 3',5'-bis(diphosphate) in the cytosol. Guanosine-5'-Triphosphate,3'-Diphosphate Pyrophosphatase (EC 3.6.1.11, 3.6.1.40), encoded by tcm:HL41_06670 or lua:D4A81_05750.
- Guanosine 3',5'-bis(diphosphate) + H2O -> PPi + GDP in the cytosol. Guanosine-3',5'-bis(diphosphate) 3'-pyrophosphohydrolase (EC 3.1.7.2), encoded by cbol:CGC65_28510 or lua:D4A81_06160.
- ATP -> cAMP + PPi + H+ in the cytosol. Adenylate Cyclase, Nucleus (EC 4.6.1.1), encoded by lua:D4A81_11835 or lfs:HFV01_24045 or aba:Acid345_2395 or len:LEP3755_10520 or lbo:LBWT_16550 or ter:Tery_3412 or emx:FKV68_21460 or teh:GKE56_07695.
- H2O + cAMP -> AMP + H+ in the cytosol. Adenosine 3',5'-Phosphate 5'-Nucleotidohydrolase, Nucleus (EC 3.1.4.17, 3.1.4.53), encoded by ccoh:SAMEA4530647_0482 or lua:D4A81_07390 or mmil:sm9_0626.
- GTP -> cGMP + PPi + H+ in the cytosol. Guanylate Cyclase, Nucleus (EC 4.6.1.1, 4.6.1.2), encoded by lua:D4A81_11835 or lfs:HFV01_24045 or aba:Acid345_2395 or len:LEP3755_10520 or lbo:LBWT_16550 or ter:Tery_3412 or emx:FKV68_21460 or teh:GKE56_07695.
- H2O + ATP -> ADP + Phosphate + H+ in the cytosol. 3.6.4.9-RXN (EC 3.6.1.15, 3.6.1.3, 3.6.1.5), encoded by arf:AR1Y2_1817 or cad:Curi_c01370 or srg:XF24_00633 or cfm:BJL90_02685 or dvl:Dvul_0060 or saf:SULAZ_1426 or prv:G7070_07755 or cpat:CLPA_c33970 or lua:D4A81_03995 or aaxa:NCTC10138_00241.
- dAMP + ATP + H+ <-> dADP + ADP in the cytosol. Atp:Damp Phosphotransferase (EC 2.7.4.11, 2.7.4.3), encoded by lua:D4A81_03495.
- ADP + trdrd <-> H2O + dADP + trdox in the cytosol. 2'-Deoxyadenosine 5'-diphosphate:oxidized-thioredoxin (EC 1.17.4.1), encoded by lua:D4A81_00475 or lua:D4A81_00480 or pmic:NW74_04765.
- Phosphoenolpyruvate + H+ + dADP <-> Pyruvate + dATP in the cytosol. dATP:pyruvate 2-O-phosphotransferase (EC 2.7.1.40), encoded by mlp:MLM_2537 or lua:D4A81_12345.
- GDP + Phosphoenolpyruvate + H+ <-> Pyruvate + GTP in the cytosol. GTP:pyruvate 2-O-phosphotransferase (EC 2.7.1.40), encoded by mlp:MLM_2537 or lua:D4A81_12345.
- Phosphoenolpyruvate + H+ + dGDP <-> Pyruvate + dGTP in the cytosol. dATP:pyruvate O2-phosphotransferase (EC 2.7.1.40), encoded by mlp:MLM_2537 or lua:D4A81_12345.
- dGTP + H2O -> dGMP + PPi + 2 H+ in the cytosol. 2'-Deoxyguanosine 5'-triphosphate diphosphohydrolase (EC 3.6.1.-, 3.6.1.19), encoded by lua:D4A81_12710.
- H2O + dGMP -> Phosphate + Deoxyguanosine in the cytosol. 2'-Deoxyguanosine 5'-monophosphate phosphohydrolase (EC 3.1.3.5), encoded by pvo:PVOR_03923 or twi:Thewi_0397 or bih:BIP78_1623.
- H2O + dGTP <-> Triphosphate + Deoxyguanosine + H+ in the cytosol. dGTP triphosphohydrolase (EC 3.1.5.1), encoded by lua:D4A81_05540.
- ATP + H+ + dGMP <-> ADP + dGDP in the cytosol. Dgmp Phosphotransferase (EC 2.7.4.12, 2.7.4.8), encoded by lua:D4A81_05630 or lua:D4A81_01995.
- GDP + trdrd <-> dGDP + H2O + trdox in the cytosol. 2'-Deoxyguanosine 5'-diphosphate:oxidized-thioredoxin (EC 1.17.4.1), encoded by lua:D4A81_00475 or lua:D4A81_00480 or pmic:NW74_04765.
- ATP + AMP + H+ <-> 2 ADP in the cytosol. Adenylokinase (EC 2.7.4.3), encoded by lua:D4A81_03495.
- APS + ATP -> Sulfate + H+ + AppppA in the cytosol. APS:ATP adenylyltransferase (EC 2.7.7.53), encoded by ocn:CUC15_19120 or dma:DMR_24830 or tlt:OCC_09334.
- H2O + AppppA <-> ATP + AMP + H+ in the cytosol. P1,P4-Bis(5'-Adenosyl)-Tetraphosphate Adenylohydrolase (EC 3.6.1.17, 3.6.1.61), encoded by msv:Mesil_0927.
- ATP + ADP -> Phosphate + H+ + AppppA in the cytosol. ADP:ATP adenylyltransferase (EC 2.7.7.53), encoded by ocn:CUC15_19120 or dma:DMR_24830 or tlt:OCC_09334.
- PPi + APS -> ATP + Sulfate in the cytosol. Sulfate Adenylyltransferase (EC 2.7.7.4), encoded by brk:CWS35_01960 or pcay:FRD00_13355 or ksc:CD178_02331 or bsym:CIT39_26695 or bob:GN304_01215 or nwi:Nwi_2764 or rpd:RPD_1153.
- ATP + APS <-> 3-phosphoadenylylsulfate + ADP + H+ in the cytosol. Adenylylsulfate Kinase (EC 2.7.1.25), encoded by brk:CWS35_01960 or pcay:FRD00_13355 or ksc:CD178_02331 or bsym:CIT39_26695 or bob:GN304_01215 or nwi:Nwi_2764 or rpd:RPD_1153.
- 5'-Phosphoribosyl-4-carboxy-5-aminoimidazole -> 5-phosphoribosyl-5-carboxyaminoimidazole + H+ in the cytosol. 5-carboxyamino-1-(5-phospho-D-ribosyl)imidazole carboxymutase (EC 5.4.99.18), encoded by lua:D4A81_03050.
- Guanine + deoxyribose-1-phosphate -> Deoxyguanosine + Phosphate in the cytosol. Deoxyguanosine:orthophosphate ribosyltransferase (EC 2.4.2.1, 2.4.2.4), encoded by lua:D4A81_07605 or ols:Olsu_1422.
- dITP + H2O -> dIMP + PPi + 2 H+ in the cytosol. 2'-Deoxyinosine-5'-triphosphate pyrophosphohydrolase (EC 3.6.1.-, 3.6.1.19), encoded by lua:D4A81_12710.
- XTP + H2O -> PPi + 2 H+ + XMP in the cytosol. XTP pyrophosphohydrolase (EC 3.6.1.-, 3.6.1.19, 3.6.1.66), encoded by lua:D4A81_12710.
- H2O + NAD + IMP <-> XMP + NADH + H+ in the cytosol. IMP dehydrogenase (EC 1.1.1.205), encoded by lua:D4A81_03070 or ncl:C5F47_08225.
- H2O + XMP -> Phosphate + Xanthosine in the cytosol. Xanthosine 5'-Phosphate Phosphohydrolase (EC 3.1.3.5), encoded by pvo:PVOR_03923 or twi:Thewi_0397 or bih:BIP78_1623.
- ATP + NH3 + XMP -> PPi + AMP + 3 H+ + GMP in the cytosol. Gmp Synthetase (EC 6.3.4.1, 6.3.5.2), encoded by lua:D4A81_09690.
- H2O + GMP <-> Phosphate + Guanosine in the cytosol. 5'-AMP nucleotidase (EC 3.1.3.5), encoded by pvo:PVOR_03923 or twi:Thewi_0397 or bih:BIP78_1623.
- ATP + H+ + GMP <-> ADP + GDP in the cytosol. Guanylate Kinase (EC 2.7.4.8), encoded by lua:D4A81_05630 or lua:D4A81_01995.
- H2O + ATP + L-Glutamine + XMP -> PPi + AMP + L-Glutamate + 3 H+ + GMP in the cytosol. GMP synthase (EC 6.3.5.2), encoded by lua:D4A81_09690.
- H2O + GTP -> GMP + PPi + 2 H+ in the cytosol. GTP diphosphohydrolase (diphosphate-forming) (EC 3.6.1.19, 3.6.1.8), encoded by lua:D4A81_12710.
- H2O + ITP -> PPi + 2 H+ + IMP in the cytosol. Inosine 5'-triphosphate pyrophosphohydrolase (EC 3.6.1.-, 3.6.1.19, 3.6.1.8), encoded by lua:D4A81_12710.
- IMP + GTP + L-Aspartate -> Adenylosuccinate + Phosphate + GDP + 2 H+ in the cytosol. ADENYLOSUCCINATE-SYNTHASE-RXN (EC 6.3.4.4), encoded by lua:D4A81_03885.
- Adenylosuccinate <-> AMP + Fumarate in the cytosol. 6-N-(1,2-dicarboxyethyl)AMP AMP-lyase (EC 4.3.2.2), encoded by lua:D4A81_03880.
- SAICAR <-> AICAR + Fumarate in the cytosol. 6-N-(1,2-Dicarboxyethyl)Amp Amp-Lyase (EC 4.3.2.2), encoded by lua:D4A81_03880.
- 10-Formyltetrahydrofolate + AICAR <-> Tetrahydrofolate + FAICAR in the cytosol. 10-Formyltetrahydrofolate:5'-phosphoribosyl-5-amino-4- (EC 2.1.2.3), encoded by lua:D4A81_06425.
- 10-Formyltetrahydrofolate + GAR <-> H+ + Tetrahydrofolate + N-Formyl-GAR in the cytosol. Phosphoribosylglycinamide Formyltransferase (EC 2.1.2.2), encoded by lua:D4A81_03060.
- H2O + ATP + L-Glutamine + N-Formyl-GAR -> ADP + Phosphate + L-Glutamate + H+ + 5'-Phosphoribosylformylglycinamidine in the cytosol. Phosphoribosylformylglycinamidine Synthase (EC 6.3.5.3), encoded by lua:D4A81_08140.
- 5'-Phosphoribosylformylglycinamidine + ATP <-> AIR + ADP + Phosphate + H+ in the cytosol. Phosphoribosylformylglycinamidine Cyclo-Ligase (EC 6.3.3.1), encoded by clt:CM240_2724 or lua:D4A81_03055.
- FAICAR -> H2O + IMP in the cytosol. IMP 1,2-hydrolase (decyclizing) (EC 2.1.2.3, 3.5.4.10), encoded by lua:D4A81_06430 or lua:D4A81_06425.
- H2O + IMP <-> Phosphate + Inosine in the cytosol. 5'-AMP nucleotidase (EC 3.1.3.5, 3.1.3.99), encoded by pvo:PVOR_03923 or twi:Thewi_0397 or bih:BIP78_1623.
- H2O + H+ + Adenosine <-> NH3 + Inosine in the cytosol. Adenosine Deaminase (EC 3.5.4.4), encoded by lua:D4A81_07615.
- 2',3'-Cyclic GMP + H2O <-> Gp + H+ in the cytosol. 2',3'-Cyclic GMP 3'-nucleotidohydrolase (EC 3.1.4.16), encoded by pvo:PVOR_03923 or twi:Thewi_0397.
- H2O + Gp -> Phosphate + Guanosine in the cytosol. 3'-nucleotidase (GMP) (EC 3.1.3.6), encoded by pvo:PVOR_03923 or twi:Thewi_0397.
- 2',3'-Cyclic AMP + H2O <-> 3'-AMP + H+ in the cytosol. 2',3'-Cyclic AMP 3'-nucleotidohydrolase (EC 3.1.4.16), encoded by pvo:PVOR_03923 or twi:Thewi_0397.
- H2O + 3'-AMP -> Phosphate + Adenosine in the cytosol. 3'-Adenosine monophosphate phosphohydrolase (EC 3.1.3.6), encoded by pvo:PVOR_03923 or twi:Thewi_0397.
- Adenosine + Phosphate <-> Adenine + Ribose 1-phosphate in the cytosol. Purine Nucleoside Phosphorylase (EC 2.4.2.1), encoded by lua:D4A81_07605 or ols:Olsu_1422.
- Adenine + deoxyribose-1-phosphate -> Deoxyadenosine + Phosphate in the cytosol. Deoxyadenosine:orthophosphate ribosyltransferase (EC 2.4.2.1), encoded by lua:D4A81_07605 or ols:Olsu_1422.
- H2O + H+ + Deoxyadenosine <-> NH3 + Deoxyinosine in the cytosol. Deoxyadenosine Aminohydrolase (EC 3.5.4.4), encoded by lua:D4A81_07615.
- PRPP + Adenine -> PPi + AMP + H+ in the cytosol. ADENPRIBOSYLTRAN-RXN (EC 2.4.2.7, 2.4.2.8), encoded by syf:Synpcc7942_2454 or lua:D4A81_10105 or lua:D4A81_01140.
- H2O + H+ + Adenine <-> NH3 + HYXN in the cytosol. Adenine aminohydrolase (EC 3.5.4.2), encoded by lua:D4A81_03245.
- HYXN + Ribose 1-phosphate -> Inosine + Phosphate in the cytosol. Inosine:Phosphate Alpha-D-Ribosyltransferase (EC 2.4.2.1, 2.4.2.15), encoded by lua:D4A81_07605 or ols:Olsu_1422.
- HYXN + deoxyribose-1-phosphate -> Deoxyinosine + Phosphate in the cytosol. Deoxyinosine:orthophosphate ribosyltransferase (EC 2.4.2.1, 2.4.2.4), encoded by lua:D4A81_07605 or ols:Olsu_1422.
- H2O + NAD + HYXN <-> NADH + H+ + XAN in the cytosol. Hypoxanthine:Nad+ Oxidoreductase (EC 1.17.1.4), encoded by lua:D4A81_03240 or mta:Moth_1999 or lua:D4A81_03235 or csci:HDCHBGLK_02474 or bce:BC3165.
- XAN + Ribose 1-phosphate -> Xanthosine + Phosphate in the cytosol. Xanthosine:Orthophosphate Ribosyltransferase (EC 2.4.2.-, 2.4.2.1), encoded by lua:D4A81_07605 or ols:Olsu_1422.
- PRPP + XAN -> PPi + H+ + XMP in the cytosol. Xmp:Pyrophosphate Phosphoribosyltransferase (EC 2.4.2.22, 2.4.2.8), encoded by lua:D4A81_12695 or lua:D4A81_01140.
- H2O + NAD + XAN <-> NADH + H+ + Urate in the cytosol. Xanthine Dehydrogenase (EC 1.1.1.204, 1.17.1.4), encoded by lua:D4A81_03240 or mta:Moth_1999 or lua:D4A81_03235 or csci:HDCHBGLK_02474 or bce:BC3165.
- O2 + Urate + NADH + H+ -> 5-Hydroxyisourate + H2O + NAD in the cytosol. Urate,Nadh:Oxygen Oxidoreductase (5-Hydroxyisourate Forming) (EC 1.14.13.113), encoded by kgy:EHF36_08190.
- PRPP + HYXN -> PPi + H+ + IMP in the cytosol. Hypoxanthine Phosphoribosyltransferase (EC 2.4.2.8), encoded by lua:D4A81_01140.
- Guanine + Ribose 1-phosphate -> Guanosine + Phosphate in the cytosol. Purine Nucleoside Phosphorylase (EC 2.4.2.1, 2.4.2.15), encoded by lua:D4A81_07605 or ols:Olsu_1422.
- H2O + AMP -> Phosphate + Adenosine in the cytosol. 5'-Nucleotidase (EC 3.1.3.5), encoded by pvo:PVOR_03923 or twi:Thewi_0397 or bih:BIP78_1623.
- H2O + dAMP -> Phosphate + Deoxyadenosine in the cytosol. 2'-Deoxyadenosine 5'-monophosphate phosphohydrolase (EC 3.1.3.5), encoded by pvo:PVOR_03923 or twi:Thewi_0397 or bih:BIP78_1623.
- PRPP + Guanine -> PPi + H+ + GMP in the cytosol. Diphosphate 5-Phospho-Alpha-D-Ribosyltransferase (EC 2.4.2.22, 2.4.2.7, 2.4.2.8), encoded by syf:Synpcc7942_2454 or lua:D4A81_10105 or lua:D4A81_12695 or lua:D4A81_01140.
- 5-Amino-4-imidazolecarboxyamide + PRPP -> AICAR + PPi + H+ in the cytosol. 1-(5'-Phosphoribosyl)-5-Amino-4-Imidazolecarboxamide:Pyrophosphate Phosphoribosyltransferase (EC 2.4.2.7), encoded by syf:Synpcc7942_2454 or lua:D4A81_10105.
- ADP + 2 H+ + Carbamoylphosphate -> ATP + CO2 + NH3 in the cytosol. ATP:carbamate phosphotransferase (EC 2.7.2.2), encoded by lua:D4A81_11215.
- ATP + L-Aspartate + 5'-Phosphoribosyl-4-carboxy-5-aminoimidazole -> ADP + Phosphate + 2 H+ + SAICAR in the cytosol. Phosphoribosylaminoimidazole-Succinocarboxamide Synthetase (EC 6.3.2.6), encoded by lua:D4A81_03875.
- H2O + H+ + Guanine -> NH3 + XAN in the cytosol. Guanine Deaminase (EC 3.5.4.3), encoded by lua:D4A81_03225.
- ADPribose + H2O -> AMP + 2 H+ + ribose-5-phosphate in the cytosol. Adp-Ribose Pyrophosphatase (EC 3.6.1.-, 3.6.1.13, 3.6.1.21), encoded by lua:D4A81_01640.
- H2O + L-Glutamine + PRPP -> PPi + L-Glutamate + H+ + 5-Phosphoribosylamine in the cytosol. Glutamine Ribosylpyrophosphate 5-Phosphate Amidotransferase (EC 2.4.2.14), encoded by lua:D4A81_07690.
- 5-Phosphoribosylamine + ATP + Glycine -> GAR + ADP + Phosphate + H+ in the cytosol. Phosphoribosylglycinamide Synthetase (EC 6.3.4.13), encoded by lua:D4A81_03065.

Genes: msv:Mesil_0927, cbol:CGC65_28510, lua:D4A81_06160, lua:D4A81_06525, lua:D4A81_12280, lai:LAC30SC_07970, lua:D4A81_11835, lfs:HFV01_24045, aba:Acid345_2395, len:LEP3755_10520, lbo:LBWT_16550, ter:Tery_3412, emx:FKV68_21460, teh:GKE56_07695, arf:AR1Y2_1817, cad:Curi_c01370, srg:XF24_00633, cfm:BJL90_02685, dvl:Dvul_0060, saf:SULAZ_1426, prv:G7070_07755, cpat:CLPA_c33970, lua:D4A81_03995, aaxa:NCTC10138_00241, lua:D4A81_03495, kgy:EHF36_08190, ocn:CUC15_19120, dma:DMR_24830, tlt:OCC_09334, lua:D4A81_03885, lua:D4A81_00475, lua:D4A81_00480, pmic:NW74_04765, lua:D4A81_03070, ncl:C5F47_08225, brk:CWS35_01960, pcay:FRD00_13355, ksc:CD178_02331, bsym:CIT39_26695, bob:GN304_01215, nwi:Nwi_2764, rpd:RPD_1153, lua:D4A81_03050, lua:D4A81_07605, ols:Olsu_1422, tcm:HL41_06670, lua:D4A81_05750, lua:D4A81_12710, ccoh:SAMEA4530647_0482, lua:D4A81_07390, mmil:sm9_0626, clt:CM240_2724, lua:D4A81_03055, lua:D4A81_03880, lua:D4A81_07615, mlp:MLM_2537, lua:D4A81_12345, pvo:PVOR_03923, twi:Thewi_0397, bih:BIP78_1623, lua:D4A81_06430, lua:D4A81_06425, lua:D4A81_09690, lua:D4A81_05630, lua:D4A81_01995, lua:D4A81_03065, syf:Synpcc7942_2454, lua:D4A81_10105, lua:D4A81_01140, lua:D4A81_12695, lua:D4A81_05540, lua:D4A81_03240, mta:Moth_1999, lua:D4A81_03235, csci:HDCHBGLK_02474, bce:BC3165, lua:D4A81_03245, lua:D4A81_11215, lua:D4A81_03875, lua:D4A81_03225, lua:D4A81_03060, lua:D4A81_01640, lua:D4A81_08140, lua:D4A81_07690